DNA replication - Flavobacterium pectinovorum
KEGG pathway fpec03030
Organism: Flavobacterium pectinovorum (Prokaryotes > Bacteria > Bacteroidota > Flavobacterium)
The steps and any description are KEGG's general ones. This genome's genes are matched to them by orthology.
Class: Genetic Information Processing > Replication and repair

Genes:
* Q1W71_00470: 3'-5' exonuclease [K02342; EC 2.7.7.7]
* Q1W71_01750: exonuclease domain-containing protein [K02342; EC 2.7.7.7]
* Q1W71_04690: 3'-5' exonuclease [K02342; EC 2.7.7.7]
* Q1W71_11035: 3'-5' exonuclease [K02342; EC 2.7.7.7]
* Q1W71_22365: 3'-5' exonuclease [K02342; EC 2.7.7.7]
* Q1W71_22560: exonuclease domain-containing protein [K02342; EC 2.7.7.7]
* dnaE (Q1W71_18815): DNA polymerase III subunit alpha [K02337; EC 2.7.7.7]
* dnaX (Q1W71_08625): DNA polymerase III subunit gamma/tau [K02343; EC 2.7.7.7]
* Q1W71_17155: DNA polymerase III subunit delta' [K02341; EC 2.7.7.7]
* holA (Q1W71_04390): DNA polymerase III subunit delta [K02340; EC 2.7.7.7]
* dnaN (Q1W71_06405): DNA polymerase III subunit beta [K02338; EC 2.7.7.7]
* dnaB (Q1W71_11665): replicative DNA helicase [K02314; EC 5.6.2.3]
* dnaG (Q1W71_21220): DNA primase [K02316; EC 2.7.7.101]
* ssb (Q1W71_16715): single-stranded DNA-binding protein [K03111]
* ssb (Q1W71_19950): single-stranded DNA-binding protein [K03111]
* rnhA (Q1W71_18060): ribonuclease HI [K03469; EC 3.1.26.4]
* Q1W71_22350: ribonuclease HII [K03470; EC 3.1.26.4]
* polA (Q1W71_20350): DNA polymerase I [K02335; EC 2.7.7.7]
* ligA (Q1W71_01630): NAD-dependent DNA ligase LigA [K01972; EC 6.5.1.2]
